A KEGG organism pathway
Organism: Fragilariopsis cylindrus (Eukaryotes > Protists > Stramenopiles > Diatoms)
Genes are placed on KEGG's reference pathway by orthology. The organism may not use every step.
Only part of this genome's gene assignments is listed here.

Reaction sequence 1 (genes listed for only part of it)
1) Propanoyl-CoA <=> Propenoyl-CoA. Electron-transferring flavoprotein + Propanoyl-CoA <=> Reduced electron-transferring flavoprotein + Propenoyl-CoA (R04432, EC 1.3.8.1). Catalysed by butyryl-CoA dehydrogenase: ACD1 (FRACYDRAFT_209569). Alternatively: Propanoyl-CoA + Oxygen <=> Propenoyl-CoA + Hydrogen peroxide (R12356, EC 1.3.3.6). Catalysed by acyl-CoA oxidase: ACOX1 (FRACYDRAFT_210789).
2) Propenoyl-CoA <=> 3-Hydroxypropionyl-CoA. 3-Hydroxypropionyl-CoA <=> Propenoyl-CoA + H2O (R03045, EC 4.2.1.17). Catalysed by enoyl-CoA hydratase / long-chain 3-hydroxyacyl-CoA dehydrogenase: ECH_HADH2 (FRACYDRAFT_183437).
3) 3-Hydroxypropionyl-CoA => 3-Hydroxypropanoate. 3-Hydroxypropanoate + CoA <=> 3-Hydroxypropionyl-CoA + H2O (R03158, EC 3.1.2.4). Catalysed by 3-hydroxyisobutyryl-CoA hydrolase: FRACYDRAFT_223467.
4) 3-Hydroxypropanoate <=> 3-Oxopropanoate. Reaction R01608.
5) 3-Oxopropanoate => Acetyl-CoA. 3-Oxopropanoate + CoA + NAD+ <=> Acetyl-CoA + CO2 + NADH + H+ (R00705, EC 1.2.1.18, 1.2.1.27). Catalysed by malonate-semialdehyde dehydrogenase (acetylating) / methylmalonate-semialdehyde dehydrogenase: MMSDH1 (FRACYDRAFT_291598). Alternatively: 3-Oxopropanoate + CoA + NADP+ <=> Acetyl-CoA + CO2 + NADPH + H+ (R00706, EC 1.2.1.18). Catalysed by malonate-semialdehyde dehydrogenase (acetylating) / methylmalonate-semialdehyde dehydrogenase: MMSDH1.

Reaction sequence 2 (genes listed for only part of it)
1) Propanoyl-CoA => (S)-Methylmalonyl-CoA. ATP + Propanoyl-CoA + HCO3- <=> ADP + Orthophosphate + (S)-Methylmalonyl-CoA (R01859, EC 6.4.1.3). Catalysed by propionyl-CoA carboxylase alpha subunit: FRACYDRAFT_136622; propionyl-CoA carboxylase beta subunit: FRACYDRAFT_167310.
2) (S)-Methylmalonyl-CoA <=> (R)-Methylmalonyl-CoA. Reaction R02765.
3) (R)-Methylmalonyl-CoA <=> Succinyl-CoA (R00833, EC 5.4.99.2). Catalysed by methylmalonyl-CoA mutase: FRACYDRAFT_273786.

Further reactions
- Propanoyl-CoA <=> Propionyladenylate. Propionyladenylate + CoA <=> AMP + Propanoyl-CoA (R00926, EC 6.2.1.1). Catalysed by acetyl-CoA synthetase: FRACYDRAFT_224808, ACS (FRACYDRAFT_239808), FRACYDRAFT_254980.
- Propionyladenylate <=> Propanoate. ATP + Propanoate <=> Diphosphate + Propionyladenylate (R01354, EC 6.2.1.1). Catalysed by acetyl-CoA synthetase: FRACYDRAFT_224808, ACS, FRACYDRAFT_254980.
- Thiamin diphosphate + 2-Oxobutanoate => 2-(alpha-Hydroxypropyl)thiamine diphosphate. 2-Oxobutanoate + Thiamin diphosphate <=> 2-(alpha-Hydroxypropyl)thiamine diphosphate + CO2 (R10996, EC 1.2.4.4). Catalysed by 2-oxoisovalerate dehydrogenase E1 component subunit alpha: BCKDE1-A (FRACYDRAFT_186364); 2-oxoisovalerate dehydrogenase E1 component subunit beta: FRACYDRAFT_208648.
- 2-(alpha-Hydroxypropyl)thiamine diphosphate + Enzyme N6-(lipoyl)lysine <=> Enzyme N6-(S-propyldihydrolipoyl)lysine + Thiamin diphosphate (R10997, EC 1.2.4.4). Catalysed by 2-oxoisovalerate dehydrogenase E1 component subunit alpha: BCKDE1-A; 2-oxoisovalerate dehydrogenase E1 component subunit beta: FRACYDRAFT_208648.
- Enzyme N6-(S-propyldihydrolipoyl)lysine => Enzyme N6-(dihydrolipoyl)lysine + Propanoyl-CoA. Propanoyl-CoA + Enzyme N6-(dihydrolipoyl)lysine <=> CoA + Enzyme N6-(S-propyldihydrolipoyl)lysine (R10998, EC 2.3.1.168). Catalysed by 2-oxoisovalerate dehydrogenase E2 component (dihydrolipoyl transacylase): FRACYDRAFT_178096.
- Enzyme N6-(dihydrolipoyl)lysine => Enzyme N6-(lipoyl)lysine. Enzyme N6-(dihydrolipoyl)lysine + NAD+ <=> Enzyme N6-(lipoyl)lysine + NADH + H+ (R07618, EC 1.8.1.4). Catalysed by dihydrolipoyl dehydrogenase: FRACYDRAFT_186500, DLDH (FRACYDRAFT_271375).
- Acetyl-CoA => Malonyl-CoA. ATP + Acetyl-CoA + HCO3- <=> ADP + Orthophosphate + Malonyl-CoA (R00742, EC 6.4.1.2). Catalysed by acetyl-CoA carboxylase / biotin carboxylase 1: FRACYDRAFT_274583.
- Malonyl-CoA => Acetyl-CoA. Malonyl-CoA <=> Acetyl-CoA + CO2 (R00233, EC 4.1.1.9). Catalysed by malonyl-CoA decarboxylase: MCD1 (FRACYDRAFT_291591).
- (S)-Methylmalonate semialdehyde => Propanoyl-CoA. (S)-Methylmalonate semialdehyde + CoA + NAD+ <=> Propanoyl-CoA + CO2 + NADH + H+ (R00935, EC 1.2.1.27). Catalysed by malonate-semialdehyde dehydrogenase (acetylating) / methylmalonate-semialdehyde dehydrogenase: MMSDH1.
- Succinate <=> Succinyl-CoA. GTP + Succinate + CoA <=> GDP + Orthophosphate + Succinyl-CoA (R00432, EC 6.2.1.4). Catalysed by succinyl-CoA synthetase alpha subunit: FRACYDRAFT_269015; succinyl-CoA synthetase beta subunit: FRACYDRAFT_226444, FRACYDRAFT_276978.

The pathway described above: Propanoate metabolism - Fragilariopsis cylindrus
KEGG pathway fcy00640
Class: Metabolism > Carbohydrate metabolism
